Organism: Setaria italica
Source: MapMan bin assignment (PLAZA 5.0)

Genes assigned to this bin (1):
- Seita.5G467200

MapMan bin: Protein biosynthesis > translation initiation > mRNA loading > eIF4F mRNA unwinding complex > component eIF4E
Identifier: 17.4.2.3.1
Parent bin: Protein biosynthesis > translation initiation > mRNA loading > eIF4F mRNA unwinding complex
